Propanoate metabolism in Vibrio sp. (strain Ex25)
Subsystem of Path2Models BMID000000141783, a genome-scale metabolic model of Vibrio sp. (strain Ex25). It holds 25 reactions and 35 genes.
The model assigns no subsystems; reactions are grouped by the KEGG pathway of their KEGG reaction, so a group may be only a fragment of its pathway. Arrows are two-way because the pipeline did not curate directions.

1. Acetyl-CoA:acetyl-CoA C-acetyltransferase, EC 2.3.1.16, 2.3.1.9
   CoA + acetoacetyl-CoA(4-) <-> 2 acetyl-CoA(4-)  (intracellular)
   Genes: VEA_RS16910 or VEA_RS17605 or VEA_RS22675

2. 3-Oxopropanoate:NAD+ oxidoreductase (decarboxylating, CoA-acetylating), EC 1.2.1.-, 1.2.1.18, 1.2.1.27
   CoA + 3-oxopropanoate + NAD(+) <-> NADH(2-) + CO(2) + acetyl-CoA(4-)  (intracellular)
   Genes: VEA_RS16905 or VEA_RS22680

3. 3-Oxopropanoate:NADP+ oxidoreductase (decarboxylating, CoA-acetylating), EC 1.2.1.-, 1.2.1.18
   CO(2) + acetyl-CoA(4-) + NADPH <-> CoA + 3-oxopropanoate + NADP(+)  (intracellular)
   Genes: VEA_RS16905 or VEA_RS22680

4. beta-alanine:2-oxoglutarate aminotransferase, EC 2.6.1.19, 2.6.1.55
   3-oxopropanoate + L-glutamate <-> beta-alanine zwitterion + 2-oxoglutarate  (intracellular)
   Genes: VEA_RS18815 or MetaCyc_GJJG_3704_MONOMER

5. L-Alanine:3-oxopropanoate aminotransferase, EC 2.6.1.18
   3-oxopropanoate + L-alanine zwitterion <-> beta-alanine zwitterion + pyruvate  (intracellular)
   Genes: VEA_RS18815

6. (2S,3R)-3-hydroxybutane-1,2,3-tricarboxylate pyruvate-lyase (succinate-forming), EC 4.1.3.30
   pyruvate + succinate(2-) <-> (2S,3R)-3-hydroxybutane-1,2,3-tricarboxylate  (intracellular)
   Genes: prpB or MetaCyc_GJJG_1884_MONOMER

7. (2S,3R)-3-Hydroxybutane-1,2,3-tricarboxylate hydro-lyase, EC 4.2.1.99
   (2S,3R)-3-hydroxybutane-1,2,3-tricarboxylate <-> (Z)-but-2-ene-1,2,3-tricarboxylate + H2O  (intracellular)
   Genes: acnB or MetaCyc_GJJG_1886_MONOMER

8. 3-oxopropanoate:NADP+ oxidoreductase (CoA-malonylating), EC 1.2.1.-, 1.2.1.18, 1.2.1.75
   H(+) + malonyl-CoA(5-) + NADPH <-> CoA + 3-oxopropanoate + NADP(+)  (intracellular)
   Genes: VEA_RS16905 or VEA_RS22680

9. Acetyl-CoA:carbon-dioxide ligase (ADP-forming), EC 6.4.1.2
   H(+) + malonyl-CoA(5-) + ADP + phosphate <-> acetyl-CoA(4-) + ATP + bicarbonate  (intracellular)
   Genes: accD or accC or accB or accA or accD

10. (S)-Methylmalonate semialdehyde:NAD+ oxidoreductase (CoA-propanoylating), EC 1.2.1.27
   CoA + NAD(+) + (S)-methylmalonate semialdehyde <-> NADH(2-) + CO(2) + propionyl-CoA(4-)  (intracellular)
   Genes: VEA_RS16905 or VEA_RS22680

11. 3-Oxopropanoate:NAD+ oxidoreductase (decarboxylating, CoA-acetylating), EC 1.2.1.18
   H(+) + NADH(2-) + (R)-methylmalonyl-CoA(5-) <-> CoA + NAD(+) + (S)-methylmalonate semialdehyde  (intracellular)
   Genes: VEA_RS16905 or VEA_RS22680

12. 2-Hydroxybutyrate:NAD+ oxidoreductase, EC 1.1.1.27
   H(+) + NADH(2-) + 2-oxobutanoate <-> 2-hydroxybutyrate + NAD(+)  (intracellular)
   Genes: VEA_RS19230

13. Propane-1,3-diol:NAD+ 1-oxidoreductase, EC 1.1.1.1, 1.1.1.202
   H(+) + NADH(2-) + propanal <-> propan-1-ol + NAD(+)  (intracellular)

14. propanoyl-CoA:phosphate propanoyltransferase, EC 2.3.1.8, 2.3.1.n10
   CoA + propanoyl phosphate <-> propionyl-CoA(4-) + phosphate  (intracellular)
   Genes: pta

15. propanoyl-CoA:formate C-propanoyltransferase, EC 2.3.1.54
   formate + propionyl-CoA(4-) <-> CoA + 2-oxobutanoate  (intracellular)
   Genes: VEA_RS20770 or pflB

16. 1-aminocyclopropane-1-carboxylate aminohydrolase (isomerizing), EC 3.5.99.7
   NH4(+) + 2-oxobutanoate <-> 1-aminocyclopropanecarboxylic acid zwitterion + H2O  (intracellular)
   Genes: MetaCyc_GJJG_1551_MONOMER

17. Propionyladenylate:CoA propionyltransferase, EC 6.2.1.1, 6.2.1.17
   H(+) + AMP + propionyl-CoA(4-) <-> CoA + propanoyl-AMP(1-)  (intracellular)
   Genes: VEA_RS09285 or acs

18. ATP:propanoate adenylyltransferase, EC 2.8.3.1, 6.2.1.1, 6.2.1.17
   H(+) + ATP + propionate <-> diphosphate(3-) + propanoyl-AMP(1-)  (intracellular)
   Genes: VEA_RS09285 or acs

19. propanoyl-CoA:oxaloacetate C-propanoyltransferase (thioester-hydrolysing, 1-carboxyethyl-forming), EC 2.3.3.5, 4.1.3.31
   H2O + oxaloacetate + propionyl-CoA(4-) <-> H(+) + (2R,3S)-2-methylcitrate + CoA  (intracellular)
   Genes: prpC

20. 3-Hydroxypropionyl-CoA hydro-lyase, EC 4.2.1.116, 4.2.1.17
   H2O + acryloyl-CoA(4-) <-> 3-hydroxypropanoyl-CoA(4-)  (intracellular)
   Genes: fadB or fadJ

21. R03158, EC 3.1.2.4
   H(+) + CoA + 3-hydroxypropanoate <-> 3-hydroxypropanoyl-CoA(4-) + H2O  (intracellular)
   Genes: MetaCyc_GJJG_3440_MONOMER or MetaCyc_GJJG_4623_MONOMER

22. glycerone-phosphate phosphate-lyase (methylglyoxal-forming), EC 4.2.3.3
   methylglyoxal + phosphate <-> glycerone phosphate  (intracellular)
   Genes: VEA_RS16630 or MetaCyc_GJJG_3368_MONOMER or MetaCyc_GJJG_3386_MONOMER or MetaCyc_GJJG_329_MONOMER

23. ATP:propanoate phosphotransferase, EC 2.7.2.1, 2.7.2.15
   ATP + propionate <-> propanoyl phosphate + ADP  (intracellular)
   Genes: VEA_RS22585 or VEA_RS07155

24. Succinate:CoA ligase (ADP-forming), EC 6.2.1.4, 6.2.1.5
   ADP + phosphate + succinyl-CoA(5-) <-> CoA + succinate(2-) + ATP  (intracellular)
   Genes: sucD or sucC

25. Succinate:CoA ligase (GDP-forming), EC 6.2.1.4
   H(+) + CoA + succinate(2-) + GTP <-> GDP(2-) + phosphate + succinyl-CoA(5-)  (intracellular)
   Genes: sucD or sucC

Genes: sucD, sucC, VEA_RS16910, VEA_RS17605, VEA_RS22675, VEA_RS16905, VEA_RS22680, fadB, fadJ, VEA_RS18815, MetaCyc_GJJG_3704_MONOMER, VEA_RS16630, MetaCyc_GJJG_3368_MONOMER, MetaCyc_GJJG_3386_MONOMER, MetaCyc_GJJG_329_MONOMER, accD, accC, accB, accA, pta, VEA_RS20770, pflB, acnB, MetaCyc_GJJG_1886_MONOMER, VEA_RS09285, acs, VEA_RS22585, VEA_RS07155, prpB, MetaCyc_GJJG_1884_MONOMER, prpC, VEA_RS19230, MetaCyc_GJJG_3440_MONOMER, MetaCyc_GJJG_4623_MONOMER, MetaCyc_GJJG_1551_MONOMER